A KEGG organism pathway
Organism: Brevundimonas naejangsanensis (Prokaryotes > Bacteria > Alphaproteobacteria > Brevundimonas)
The steps and any description are KEGG's general ones. This genome's genes are matched to them by orthology.

Reactions:
Succinate + Quinone => Fumarate + Hydroquinone. Quinone + Succinate <=> Hydroquinone + Fumarate (R02164, EC 1.3.5.1). Catalysed by succinate dehydrogenase flavoprotein subunit: DA69_11905; succinate dehydrogenase iron-sulfur subunit: DA69_11910; succinate dehydrogenase cytochrome b subunit: DA69_11895; succinate dehydrogenase membrane anchor subunit: DA69_11900.
Ubiquinone + NADH + H+ => Ubiquinol + NAD+. Ubiquinone + NADH + H+ + 4 H+ <=> Ubiquinol + NAD+ + 4 H+ (R11945, EC 7.1.1.2). Catalysed by NADH-quinone oxidoreductase subunit A: DA69_03765; NADH-quinone oxidoreductase subunit B: DA69_03770; NADH-quinone oxidoreductase subunit C: DA69_03775; NADH-quinone oxidoreductase subunit D: DA69_03780; NADH-quinone oxidoreductase subunit E: DA69_03785; NADH-quinone oxidoreductase subunit F: DA69_03795; NADH-quinone oxidoreductase subunit G: DA69_03800; NADH-quinone oxidoreductase subunit H: DA69_03805; NADH-quinone oxidoreductase subunit I: DA69_03815; NADH-quinone oxidoreductase subunit J: DA69_03820; NADH-quinone oxidoreductase subunit K: DA69_03825; NADH-quinone oxidoreductase subunit L: DA69_03830; NADH-quinone oxidoreductase subunit M: DA69_03835; NADH-quinone oxidoreductase subunit N: DA69_03840.

Other genes on the map:
DA69_07210: ubiquinol-cytochrome c reductase iron-sulfur subunit [K00411; EC 7.1.1.8]
DA69_07200: cytochrome C [K00413]
DA69_07205: ubiquinol cytochrome C oxidoreductase [K00410]
DA69_00800: protoheme IX farnesyltransferase [K02257; EC 2.5.1.141]
DA69_08145: cytochrome o ubiquinol oxidase subunit IV [K02300]
DA69_00815: cytochrome B562 [K02276; EC 7.1.1.9]
DA69_00795: cytochrome c oxidase subunit I [K02274; EC 7.1.1.9]
DA69_00790: cytochrome c oxidase subunit II [K02275; EC 7.1.1.9]
DA69_00810: cytochrome c oxidase assembly protein [K02258]
DA69_04695: heme A synthase [K02259; EC 1.17.99.9]
DA69_08150: cytochrome o ubiquinol oxidase subunit III [K02299]
DA69_08155: cytochrome o ubiquinol oxidase subunit I [K02298; EC 7.1.1.3]
DA69_08160: ubiquinol oxidase subunit II [K02297; EC 7.1.1.3]
DA69_07720: cytochrome d terminal oxidase subunit 1 [K00425; EC 7.1.1.7]
DA69_07715: cytochrome d ubiquinol oxidase subunit II [K00426; EC 7.1.1.7]
DA69_07710: cyd operon protein YbgT [K00424; EC 7.1.1.7]
DA69_10830: cytochrome C [K08738]
DA69_02610: cytochrome C [K08738]
DA69_11055: F0F1 ATP synthase subunit alpha [K02111; EC 7.1.2.2, 7.2.2.1]
DA69_11045: F0F1 ATP synthase subunit beta [K02112; EC 7.1.2.2, 7.2.2.1]
DA69_11050: F0F1 ATP synthase subunit gamma [K02115]
DA69_11060: ATP synthase F1 subunit delta [K02113]
DA69_11040: ATP synthase F1 subunit epsilon [K02114]
DA69_08955: F0F1 ATP synthase subunit A [K02108]
DA69_08940: ATP F0F1 synthase subunit B [K02109]
DA69_08945: hypothetical protein [K02109]
DA69_08950: F0F1 ATP synthase subunit C [K02110]
DA69_10450: inorganic pyrophosphatase [K01507; EC 3.6.1.1]
DA69_06650: RNA degradosome polyphosphate kinase [K00937; EC 2.7.4.1]
DA69_09605: polyphosphate kinase 2 [K22468; EC 2.7.4.34]

Compounds on the reference map, across all species:
H2O; ATP; NAD+; NADH; Oxygen; ADP; Orthophosphate; Diphosphate; Succinate; H+; Fumarate; Triphosphate

This pathway is Oxidative phosphorylation - Brevundimonas naejangsanensis.
KEGG pathway bne00190
Class: Metabolism > Energy metabolism

Modules complete in this genome:
Cytochrome bd ubiquinol oxidase (M00153)
NADH:quinone oxidoreductase, prokaryotes (M00144)
Succinate dehydrogenase, prokaryotes (M00149)
Cytochrome bc1 complex respiratory unit (M00151)
Cytochrome c oxidase, prokaryotes (M00155)
Cytochrome o ubiquinol oxidase (M00417)
F-type ATPase, prokaryotes and chloroplasts (M00157)
